A KEGG organism pathway
Organism: Mycolicibacterium goodii (Prokaryotes > Bacteria > Actinomycetota > Mycolicibacterium)
Derived from the reference map by orthology, which does not show that the pathway is active here.

Reaction sequence 1:
1) L-Valine <=> 3-Methyl-2-oxobutanoic acid. L-Valine + 2-Oxoglutarate <=> 3-Methyl-2-oxobutanoic acid + L-Glutamate (R01214, EC 2.6.1.42). Catalysed by branched-chain amino acid aminotransferase: AFA91_01550, AFA91_18715.
2) 3-Methyl-2-oxobutanoic acid => 2-Dehydropantoate. 5,10-Methylenetetrahydrofolate + 3-Methyl-2-oxobutanoic acid + H2O <=> Tetrahydrofolate + 2-Dehydropantoate (R01226, EC 2.1.2.11). Catalysed by 3-methyl-2-oxobutanoate hydroxymethyltransferase: AFA91_18610, AFA91_26495.
3) 2-Dehydropantoate <=> (R)-Pantoate. (R)-Pantoate + NADP+ <=> 2-Dehydropantoate + NADPH + H+ (R02472, EC 1.1.1.169). Catalysed by 2-dehydropantoate 2-reductase: AFA91_04225, AFA91_07650, AFA91_20345, AFA91_25275.
4) New starting compound: L-Aspartate => beta-Alanine. L-Aspartate <=> beta-Alanine + CO2 (R00489, EC 4.1.1.11). Catalysed by aspartate 1-decarboxylase: AFA91_06990, AFA91_10295.
5) (R)-Pantoate + beta-Alanine => Pantothenate. ATP + (R)-Pantoate + beta-Alanine <=> AMP + Diphosphate + Pantothenate (R02473, EC 6.3.2.1). Catalysed by pantoate--beta-alanine ligase: AFA91_10290.

Reaction sequence 2:
1) Pantothenate => D-4'-Phosphopantothenate. ATP + Pantothenate <=> ADP + D-4'-Phosphopantothenate (R03018, EC 2.7.1.33). Catalysed by type I pantothenate kinase: AFA91_14370; type III pantothenate kinase: AFA91_10300.
2) D-4'-Phosphopantothenate => (R)-4'-Phosphopantothenoyl-L-cysteine. CTP + D-4'-Phosphopantothenate + L-Cysteine <=> CMP + Diphosphate + (R)-4'-Phosphopantothenoyl-L-cysteine (R04231, EC 6.3.2.5). Catalysed by phosphopantothenoylcysteine decarboxylase / phosphopantothenate---cysteine ligase: AFA91_24515.
3) (R)-4'-Phosphopantothenoyl-L-cysteine => Pantetheine 4'-phosphate. (R)-4'-Phosphopantothenoyl-L-cysteine <=> Pantetheine 4'-phosphate + CO2 (R03269, EC 4.1.1.36). Catalysed by phosphopantothenoylcysteine decarboxylase / phosphopantothenate---cysteine ligase: AFA91_24515.
4) Pantetheine 4'-phosphate <=> Dephospho-CoA. ATP + Pantetheine 4'-phosphate <=> Diphosphate + Dephospho-CoA (R03035, EC 2.7.7.3). Catalysed by pantetheine-phosphate adenylyltransferase: AFA91_27420.
5) Dephospho-CoA => CoA. ATP + Dephospho-CoA <=> ADP + CoA (R00130, EC 2.7.1.24). Catalysed by dephospho-CoA kinase: coaE (AFA91_20880).

Further reactions:
  3-Aminopropanal => beta-Alanine. 3-Aminopropanal + NAD+ + H2O <=> beta-Alanine + NADH + H+ (R00904, EC 1.2.1.3). Catalysed by aldehyde dehydrogenase (NAD+): AFA91_03750, AFA91_08340, AFA91_08375, AFA91_08460, AFA91_09440, AFA91_09815, AFA91_11425, AFA91_16610, AFA91_19475, AFA91_19560, AFA91_19845, AFA91_22835.
  Pantetheine 4'-phosphate <=> Dephospho-CoA. Dephospho-CoA + H2O <=> Pantetheine 4'-phosphate + AMP (R03036, EC 3.6.1.9). Catalysed by nucleoside triphosphate diphosphatase: AFA91_13605.
  CoA + Apo-[acyl-carrier protein] => Acyl-carrier protein + Adenosine 3',5'-bisphosphate. CoA + Apo-[acyl-carrier protein] <=> Adenosine 3',5'-bisphosphate + Acyl-carrier protein (R01625, EC 2.7.8.7). Catalysed by holo-[acyl-carrier protein] synthase: AFA91_16780; enterobactin synthetase component D / holo-[acyl-carrier protein] synthase: AFA91_26290.
  Acyl-carrier protein => Pantetheine 4'-phosphate + Apo-[acyl-carrier protein]. Acyl-carrier protein + H2O <=> Pantetheine 4'-phosphate + Apo-[acyl-carrier protein] (R01623, EC 3.1.4.14). Catalysed by [acyl-carrier-protein] phosphodiesterase: AFA91_26295.
  Pyruvate => (S)-2-Acetolactate. (S)-2-Acetolactate + CO2 <=> 2 Pyruvate (R00226, EC 2.2.1.6). Catalysed by acetolactate synthase I/II/III large subunit: AFA91_18145, AFA91_18330, AFA91_19765, AFA91_27670, AFA91_31455; acetolactate synthase I/III small subunit: AFA91_27665.
  (S)-2-Acetolactate => (R)-2,3-Dihydroxy-3-methylbutanoate. (R)-2,3-Dihydroxy-3-methylbutanoate + NADP+ <=> (S)-2-Acetolactate + NADPH + H+ (R04439, EC 1.1.1.86). Catalysed by ketol-acid reductoisomerase: AFA91_20220, AFA91_27660.
  (R)-2,3-Dihydroxy-3-methylbutanoate => 3-Methyl-2-oxobutanoic acid. (R)-2,3-Dihydroxy-3-methylbutanoate <=> 3-Methyl-2-oxobutanoic acid + H2O (R04441, EC 4.2.1.9). Catalysed by dihydroxy-acid dehydratase: AFA91_07930, AFA91_09405, AFA91_32390.
  3-Ureidopropionate => beta-Alanine. 3-Ureidopropionate + H2O <=> beta-Alanine + CO2 + Ammonia (R00905, EC 3.5.1.6). Catalysed by beta-ureidopropionase / N-carbamoyl-L-amino-acid hydrolase: AFA91_01260, AFA91_15225, AFA91_32830.
  Pantetheine => Pantetheine 4'-phosphate. ATP + Pantetheine <=> ADP + Pantetheine 4'-phosphate (R02971, EC 2.7.1.33). Catalysed by type I pantothenate kinase: AFA91_14370; type III pantothenate kinase: AFA91_10300.
  N-((R)-Pantothenoyl)-L-cysteine => (R)-4'-Phosphopantothenoyl-L-cysteine. ATP + N-((R)-Pantothenoyl)-L-cysteine <=> ADP + (R)-4'-Phosphopantothenoyl-L-cysteine (R04391, EC 2.7.1.33). Catalysed by type I pantothenate kinase: AFA91_14370; type III pantothenate kinase: AFA91_10300.

Name of this pathway: Pantothenate and CoA biosynthesis - Mycolicibacterium goodii
KEGG pathway mgo00770
Class: Metabolism > Metabolism of cofactors and vitamins

Modules complete in this genome:
  Valine/isoleucine biosynthesis, pyruvate => valine / 2-oxobutanoate => isoleucine (M00019)
  Pantothenate biosynthesis, valine/L-aspartate => pantothenate (M00119)
  Coenzyme A biosynthesis, pantothenate => CoA (M00120)
